sucrose biosynthesis II

Organism: Mimulus guttatus
Source: MguttatusCyc enzyme list, placed on PMN pathways by enzyme name (computationally predicted pathway/genome database)

Identifier: PWY-7238
Synonyms: sucrose biosynthesis II (from starch degradation intermediates); sucrose biosynthesis II (plant cytosol)
Pathway class: Sucrose Biosynthesis
Linked pathways: maltose -> TRANS-RXN-239 -> starch degradation II; D-glucopyranose -> starch degradation II -> glucose [in] => glucose [out]
Expected taxonomic range: Viridiplantae
Evidence in the reference record: experimental
References: PMID 16661543, 17080591, 20696445, 14996213, 23393426, 16640603, 16980562

Summary (from the reference record of this pathway):
General Background Sucrose is an important disaccharide in plants and plays a major role in moving carbon through the plant via the phloem from "source" tissues such as photosynthesizing leaves to "sink" tissues such as roots [PMID 23393426]. In the light, triose phosphate, the product of photosynthetic carbon fixation, is transported from the chloroplast into the cytoplasm where it is transformed to hexose phosphate by enzymes of the gluconeogenesis pathway. These hexoses are then used in sucrose biosynthesis. However, as shown in this pathway, sucrose is also produced from the degradation of starch reserves using maltose and β-D-glucopyranose exported from the chloroplast [PMID 23393426]. About This Pathway During starch breakdown in the chloroplast, maltose and β-D-glucopyranose are liberated through a cascade of different enzymatic reactions. maltose can then be transported to the cytosol via MEX1 while β-D-glucopyranose can be transported by pGlcT. In the cytosol, the maltose is used by DPE2 to attach glucosyl units to the poorly defined class of compounds referred to as Soluble HeteroGlycans (SHG). This liberates one glucose directly, but PHS2 can also liberate the deposited glucose from SHG in the form of α-D-glucopyranose 1-phosphate [PMID 16980562, 23393426, 16640603]. This can then be used in a series of reactions shared with the other sucrose biosynthesis pathway. Namely, α-D-glucopyranose 1-phosphate can be converted to UDP-α-D-glucose and then sucrose via a sucrose 6F-phosphate intermediate. Meanwhile, the β-D-glucopyranose derived from starch degradation can be converted to β-D-glucose 6-phosphate vias the activity of cytosolic hexokinase. This product can also then be funneled toward the production of α-D-glucopyranose 1-phosphate via the activity of a phosphoglucomutase. There is another enzyme that can form sucrose - EC 2.4.1.13, sucrose synthase. However, the name of this latter enzyme is misleading, since it has been shown that under most physiological conditions it catalyzes a sucrose cleavage reaction, and is thus involved in sucrose degradation (see sucrose degradation II (sucrose synthase)).

Steps:
1. a plant soluble heteroglycan + maltose <=> a plant soluble heteroglycan + D-glucopyranose (EC 2.4.1.25; RXN-14354)
   no enzyme is linked to this step in the database
2. D-glucopyranose + ATP => D-glucopyranose 6-phosphate + ADP + H+ (EC 2.7.1.1, 2.7.1.2; GLUCOKIN-RXN)
   enzyme: hexokinase, encoded by Migut.D00988, Migut.K00290, Migut.I00956, Migut.J01098, Migut.J01404, Migut.D00635
   enzyme: glucokinase, encoded by Migut.H00306
3. D-glucopyranose 6-phosphate <=> α-D-glucopyranose 1-phosphate (EC 5.4.2.2; PHOSPHOGLUCMUT-RXN)
   enzyme: phosphoglucomutase, encoded by Migut.E00456, Migut.F01983, Migut.F01162
4. a plant soluble heteroglycan + phosphate => a plant soluble heteroglycan + α-D-glucopyranose 1-phosphate (EC 2.4.1.1; RXN-14353)
   no enzyme is linked to this step in the database
   follows step 1
5. α-D-glucopyranose 1-phosphate + UTP + H+ <=> UDP-α-D-glucose + diphosphate (EC 2.7.7.64, 2.7.7.9; GLUC1PURIDYLTRANS-RXN)
   no enzyme is linked to this step in the database
   follows step 3
6. α-D-glucose 6-phosphate <=> β-D-fructofuranose 6-phosphate (EC 5.3.1.9; PGLUCISOM-RXN)
   enzyme: glucose-6-phosphate isomerase, encoded by Migut.N02863, Migut.C00716
   follows step 2
7. UDP-α-D-glucose + β-D-fructofuranose 6-phosphate => sucrose 6F-phosphate + UDP + H+ (EC 2.4.1.14; SUCROSE-PHOSPHATE-SYNTHASE-RXN)
   enzyme: sucrose phosphate synthase, encoded by Migut.E01808, Migut.J01204, Migut.G00726, Migut.C01396
   follows step 5
8. sucrose 6F-phosphate + H2O => sucrose + phosphate (EC 3.1.3.24; SUCROSE-PHOSPHATASE-RXN)
   enzyme: sucrose phosphate phosphatase, encoded by Migut.J00731

Genes (17): Migut.D00988, Migut.K00290, Migut.I00956, Migut.J01098, Migut.J01404, Migut.H00306, Migut.D00635, Migut.E00456, Migut.F01983, Migut.F01162, Migut.N02863, Migut.C00716, Migut.E01808, Migut.J01204, Migut.G00726, Migut.C01396, Migut.J00731
